Isoprenoid biosynthesis in Vermiphilus pyriformis

Genome GCA_022559525.1 (Other_Bacteria); 2 of 18 orthologous groups present.

- GpsA, Glycerol-3-phosphate dehydrogenase (COG0240; EC 1.1.1.94): KG892_02105 (UNE35793.1, 552 aa)
  (1) sn-glycerol 3-phosphate + NAD(+) = dihydroxyacetone phosphate + NADH + H(+). (2) sn-glycerol 3-phosphate + NADP(+) = dihydroxyacetone phosphate + NADPH + H(+)
- Idi, Isopentenyldiphosphate isomerase (COG1443; EC 5.3.3.2): KG892_02500 (UNE35869.1, 170 aa)
  isopentenyl diphosphate = dimethylallyl diphosphate
Not found in this genome: GlpA (COG0578), DAK1 (COG2376), GldA (COG0371), PksG (COG3425), HMG1 (COG1257), ERG12 (COG1577), ERG8 (COG3890), MVD1 (COG3407), LldD (COG1304), Dxr (COG0743), IspA (COG0142), IspD (COG1211), IspE (COG1947), IspF (COG0245), IspG (COG0821), IspH (COG0761)
